Organism: Bythopirellula goksoeyrii. Proteins placed by automatic annotation (unreviewed entries).

Sub-pathway: GDP-L-fucose from GDP-alpha-D-mannose
Step 2 of 2: GDP-L-fucose synthase (EC 1.1.1.271). Genes: fcl_2 (Pr1d_51980, A0A5B9QJU4)
  GDP-beta-L-fucose + NADP(+) = GDP-4-dehydro-alpha-D-rhamnose + NADPH + H(+) [RHEA:18885]

Pathway: GDP-L-fucose biosynthesis via de novo pathway (nucleotide-sugar biosynthesis) in Bythopirellula goksoeyrii.
